Bostr.0568s0481 targets
Boechera stricta, PlantRegMap

Method: promoter scan with the factor's binding motif, no further support

Genes with the motif in their promoter (596):
Bostr.0124s0018, Bostr.0124s0093, Bostr.0124s0094, Bostr.0124s0131, Bostr.0124s0155, Bostr.0124s0194, Bostr.0556s0387, Bostr.0556s0389, Bostr.0556s0416, Bostr.0556s0482, Bostr.0556s0582, Bostr.0556s0583, Bostr.0556s0587, Bostr.0556s0687, Bostr.0556s0722, Bostr.0556s0799, Bostr.0568s0009, Bostr.0568s0088, Bostr.0568s0090, Bostr.0568s0103, Bostr.0568s0142, Bostr.0568s0173, Bostr.0568s0191, Bostr.0568s0196, Bostr.0568s0208,
Bostr.0568s0268, Bostr.0568s0274, Bostr.0568s0312, Bostr.0568s0321, Bostr.0568s0327, Bostr.0568s0572, Bostr.0597s0060, Bostr.0597s0143, Bostr.0697s0021, Bostr.0697s0040, Bostr.0697s0068, Bostr.0697s0122, Bostr.0697s0137, Bostr.0697s0139, Bostr.10040s0007, Bostr.10040s0124, Bostr.10040s0126, Bostr.10040s0133, Bostr.10040s0159, Bostr.10040s0172, Bostr.10040s0209, Bostr.10040s0246, Bostr.10040s0249, Bostr.10058s0036, Bostr.10064s0008,
Bostr.10064s0031, Bostr.10089s0032, Bostr.10089s0034, Bostr.10199s0014, Bostr.10199s0016, Bostr.10199s0045, Bostr.10199s0090, Bostr.10199s0105, Bostr.10199s0164, Bostr.10273s0106, Bostr.10273s0146, Bostr.10273s0150, Bostr.10273s0151, Bostr.10273s0243, Bostr.10273s0288, Bostr.10273s0297, Bostr.10273s0333, Bostr.10273s0397, Bostr.10273s0405, Bostr.10273s0449, Bostr.10273s0465, Bostr.10273s0488, Bostr.1040s0003, Bostr.1040s0004, Bostr.1040s0039,
Bostr.10689s0001, Bostr.10689s0010, Bostr.10689s0046, Bostr.11214s0001, Bostr.11352s0001, Bostr.11568s0022, Bostr.11793s0090, Bostr.11793s0094, Bostr.11793s0108, Bostr.11793s0128, Bostr.12302s0050, Bostr.12302s0127, Bostr.12302s0136, Bostr.12302s0148, Bostr.12302s0164, Bostr.12659s0096, Bostr.12659s0216, Bostr.12659s0244, Bostr.12659s0320, Bostr.12659s0352, Bostr.12659s0356, Bostr.12659s0382, Bostr.13083s0032, Bostr.13129s0027, Bostr.13129s0098,
Bostr.13129s0145, Bostr.13129s0413, Bostr.13129s0427, Bostr.13158s0113, Bostr.13158s0114, Bostr.13158s0185, Bostr.13158s0257, Bostr.13175s0096, Bostr.13175s0097, Bostr.13175s0104, Bostr.13208s0045, Bostr.13404s0010, Bostr.13404s0019, Bostr.13404s0080, Bostr.13671s0035, Bostr.13671s0107, Bostr.13671s0151, Bostr.13671s0296, Bostr.13671s0313, Bostr.13671s0352, Bostr.13671s0355, Bostr.13671s0370, Bostr.13671s0414, Bostr.1460s0035, Bostr.1460s0063,
Bostr.1460s0077, Bostr.14712s0001, Bostr.15654s0025, Bostr.15654s0087, Bostr.15654s0095, Bostr.15697s0007, Bostr.15697s0016, Bostr.15697s0079, Bostr.15697s0080, Bostr.15697s0158, Bostr.15697s0217, Bostr.15697s0229, Bostr.15697s0231, Bostr.15697s0256, Bostr.15697s0266, Bostr.15697s0294, Bostr.15697s0322, Bostr.15697s0347, Bostr.15697s0408, Bostr.15697s0414, Bostr.15774s0041, Bostr.15774s0055, Bostr.15774s0067, Bostr.15774s0079, Bostr.15774s0116,
Bostr.15774s0174, Bostr.15774s0297, Bostr.15774s0302, Bostr.15774s0334, Bostr.15774s0343, Bostr.15774s0350, Bostr.1601s0004, Bostr.17302s0001, Bostr.1774s0013, Bostr.1774s0020, Bostr.1774s0040, Bostr.17775s0029, Bostr.18351s0124, Bostr.18351s0134, Bostr.18351s0202, Bostr.18351s0217, Bostr.18351s0238, Bostr.18351s0281, Bostr.18351s0316, Bostr.18473s0007, Bostr.18473s0008, Bostr.18473s0028, Bostr.18473s0029, Bostr.18473s0079, Bostr.18473s0131,
Bostr.18473s0144, Bostr.18473s0261, Bostr.18473s0278, Bostr.18473s0379, Bostr.18473s0381, Bostr.18473s0382, Bostr.18473s0390, Bostr.19046s0020, Bostr.19046s0035, Bostr.19046s0039, Bostr.19046s0054, Bostr.19424s0010, Bostr.19424s0255, Bostr.19424s0294, Bostr.19424s0323, Bostr.19424s0348, Bostr.19424s0365, Bostr.19424s0406, Bostr.19424s0451, Bostr.19424s0490, Bostr.19424s0517, Bostr.19424s0541, Bostr.19424s0588, Bostr.19424s0604, Bostr.19424s0637,
Bostr.19424s0659, Bostr.19424s0755, Bostr.19424s0765, Bostr.19424s0924, Bostr.19424s0947, Bostr.19424s1054, Bostr.19424s1075, Bostr.19424s1113, Bostr.19424s1114, Bostr.19427s0027, Bostr.20055s0008, Bostr.20055s0031, Bostr.20055s0038, Bostr.20055s0040, Bostr.20055s0074, Bostr.20129s0117, Bostr.20129s0121, Bostr.20129s0215, Bostr.20129s0318, Bostr.20129s0385, Bostr.20129s0408, Bostr.20129s0425, Bostr.20129s0451, Bostr.20129s0520, Bostr.20129s0524,
Bostr.20129s0542, Bostr.2021s0039, Bostr.2021s0082, Bostr.2021s0115, Bostr.2021s0127, Bostr.20505s0004, Bostr.20505s0037, Bostr.20505s0045, Bostr.20505s0060, Bostr.20505s0130, Bostr.20505s0177, Bostr.20903s0081, Bostr.20968s0001, Bostr.2128s0084, Bostr.2128s0085, Bostr.2128s0115, Bostr.2128s0137, Bostr.21554s0012, Bostr.21554s0013, Bostr.22157s0039, Bostr.22157s0111, Bostr.22157s0129, Bostr.22157s0175, Bostr.22252s0063, Bostr.22252s0085,
Bostr.22252s0086, Bostr.22252s0136, Bostr.22252s0160, Bostr.22252s0196, Bostr.22252s0271, Bostr.22252s0331, Bostr.22252s0337, Bostr.22252s0338, Bostr.22252s0339, Bostr.22252s0374, Bostr.22252s0380, Bostr.22252s0381, Bostr.22495s0007, Bostr.22495s0009, Bostr.23327s0001, Bostr.23515s0001, Bostr.23794s0171, Bostr.23794s0202, Bostr.23794s0203, Bostr.23794s0204, Bostr.23794s0250, Bostr.23794s0286, Bostr.23794s0313, Bostr.23794s0422, Bostr.23794s0465,
Bostr.23794s0466, Bostr.23794s0485, Bostr.23794s0538, Bostr.23794s0547, Bostr.23794s0649, Bostr.23794s0653, Bostr.23794s0692, Bostr.23794s0701, Bostr.23794s0777, Bostr.23794s0801, Bostr.23794s0808, Bostr.2392s0019, Bostr.2392s0055, Bostr.23997s0018, Bostr.24340s0018, Bostr.24399s0068, Bostr.24513s0118, Bostr.24513s0146, Bostr.24513s0168, Bostr.24513s0185, Bostr.25219s0051, Bostr.25219s0053, Bostr.25219s0070, Bostr.25219s0088, Bostr.25219s0092,
Bostr.25219s0147, Bostr.25219s0258, Bostr.25219s0308, Bostr.25219s0337, Bostr.25219s0344, Bostr.25219s0502, Bostr.25219s0570, Bostr.25460s0001, Bostr.25463s0015, Bostr.25463s0080, Bostr.25463s0097, Bostr.25463s0155, Bostr.25463s0156, Bostr.25463s0163, Bostr.25463s0168, Bostr.25463s0173, Bostr.25463s0205, Bostr.25463s0261, Bostr.25463s0267, Bostr.25463s0311, Bostr.25463s0319, Bostr.25463s0356, Bostr.25463s0372, Bostr.25494s0012, Bostr.25494s0026,
Bostr.25494s0038, Bostr.25494s0039, Bostr.25494s0045, Bostr.25542s0021, Bostr.25542s0089, Bostr.25542s0120, Bostr.25542s0148, Bostr.25542s0149, Bostr.25542s0180, Bostr.25542s0215, Bostr.25542s0234, Bostr.2570s0048, Bostr.2570s0068, Bostr.2570s0095, Bostr.2570s0096, Bostr.2570s0256, Bostr.2570s0277, Bostr.2570s0315, Bostr.2570s0343, Bostr.25849s0019, Bostr.25993s0038, Bostr.25993s0102, Bostr.25993s0132, Bostr.25993s0279, Bostr.25993s0339,
Bostr.25993s0351, Bostr.25993s0405, Bostr.25993s0408, Bostr.25993s0497, Bostr.25993s0528, Bostr.26128s0001, Bostr.26128s0002, Bostr.2618s0031, Bostr.2618s0056, Bostr.2618s0058, Bostr.26326s0011, Bostr.26326s0056, Bostr.26326s0066, Bostr.26326s0075, Bostr.26527s0153, Bostr.26527s0189, Bostr.26527s0310, Bostr.26527s0348, Bostr.26527s0349, Bostr.26527s0382, Bostr.26675s0081, Bostr.26675s0139, Bostr.26675s0158, Bostr.26675s0180, Bostr.26675s0224,
Bostr.26675s0306, Bostr.26675s0311, Bostr.26675s0317, Bostr.26675s0334, Bostr.26675s0369, Bostr.26675s0397, Bostr.26833s0133, Bostr.26833s0288, Bostr.26833s0344, Bostr.26833s0413, Bostr.26833s0423, Bostr.26833s0451, Bostr.26833s0511, Bostr.26833s0512, Bostr.26833s0708, Bostr.26833s0713, Bostr.26833s0735, Bostr.26833s0749, Bostr.26833s0774, Bostr.26833s0969, Bostr.26854s0001, Bostr.26959s0012, Bostr.26959s0027, Bostr.26959s0050, Bostr.26959s0097,
Bostr.26959s0120, Bostr.26959s0129, Bostr.26959s0150, Bostr.26959s0155, Bostr.26959s0197, Bostr.26959s0256, Bostr.26959s0260, Bostr.26959s0312, Bostr.26959s0323, Bostr.26959s0332, Bostr.26959s0347, Bostr.26959s0378, Bostr.27895s0005, Bostr.27895s0033, Bostr.27895s0058, Bostr.27895s0095, Bostr.27895s0170, Bostr.27991s0090, Bostr.27991s0103, Bostr.27991s0171, Bostr.27991s0196, Bostr.27991s0204, Bostr.28625s0042, Bostr.28625s0044, Bostr.28625s0056,
Bostr.28625s0111, Bostr.28625s0141, Bostr.28625s0162, Bostr.28625s0236, Bostr.28625s0237, Bostr.28625s0285, Bostr.28625s0286, Bostr.28794s0005, Bostr.2902s0001, Bostr.2902s0002, Bostr.2902s0037, Bostr.2902s0038, Bostr.2902s0144, Bostr.2902s0264, Bostr.2902s0396, Bostr.29044s0023, Bostr.29044s0067, Bostr.29044s0109, Bostr.29223s0101, Bostr.29223s0208, Bostr.29246s0008, Bostr.29246s0024, Bostr.29505s0006, Bostr.29514s0038, Bostr.29514s0063,
Bostr.29827s0019, Bostr.29827s0022, Bostr.29827s0023, Bostr.29827s0024, Bostr.29827s0037, Bostr.29827s0076, Bostr.29827s0077, Bostr.29827s0087, Bostr.29827s0145, Bostr.29827s0191, Bostr.29827s0194, Bostr.29827s0233, Bostr.29827s0280, Bostr.2983s0120, Bostr.2983s0194, Bostr.30057s0027, Bostr.30057s0061, Bostr.30275s0001, Bostr.30275s0033, Bostr.30275s0105, Bostr.30275s0179, Bostr.30275s0180, Bostr.30275s0228, Bostr.30275s0237, Bostr.30275s0311,
Bostr.30275s0364, Bostr.30287s0001, Bostr.3148s0049, Bostr.3148s0102, Bostr.3148s0103, Bostr.3148s0122, Bostr.3148s0138, Bostr.3148s0218, Bostr.3148s0267, Bostr.3279s0022, Bostr.3279s0027, Bostr.3288s0027, Bostr.3288s0055, Bostr.3288s0057, Bostr.3288s0103, Bostr.3288s0182, Bostr.3288s0197, Bostr.3359s0009, Bostr.3359s0044, Bostr.3359s0105, Bostr.3359s0112, Bostr.3359s0123, Bostr.3640s0142, Bostr.3640s0159, Bostr.3640s0165,
Bostr.3751s0011, Bostr.4485s0001, Bostr.4824s0069, Bostr.4824s0070, Bostr.5022s0002, Bostr.5022s0125, Bostr.5022s0141, Bostr.5224s0018, Bostr.5325s0102, Bostr.5325s0144, Bostr.5325s0145, Bostr.6192s0014, Bostr.6251s0025, Bostr.6251s0072, Bostr.6251s0104, Bostr.6251s0114, Bostr.6251s0115, Bostr.6758s0080, Bostr.6864s0041, Bostr.6864s0067, Bostr.6864s0094, Bostr.6864s0172, Bostr.7128s0082, Bostr.7128s0083, Bostr.7128s0085,
Bostr.7128s0150, Bostr.7128s0209, Bostr.7128s0289, Bostr.7128s0294, Bostr.7128s0305, Bostr.7128s0312, Bostr.7128s0329, Bostr.7128s0377, Bostr.7128s0475, Bostr.7128s0562, Bostr.7128s0592, Bostr.7200s0024, Bostr.7200s0063, Bostr.7200s0107, Bostr.7200s0130, Bostr.7200s0154, Bostr.7305s0029, Bostr.7365s0013, Bostr.7365s0019, Bostr.7365s0025, Bostr.7867s0247, Bostr.7867s0252, Bostr.7867s0386, Bostr.7867s0400, Bostr.7867s0471,
Bostr.7867s0472, Bostr.7867s0528, Bostr.7867s0581, Bostr.7867s0582, Bostr.7867s0665, Bostr.7867s0671, Bostr.7867s0686, Bostr.7867s0706, Bostr.7867s0760, Bostr.7867s0963, Bostr.7867s0964, Bostr.7867s0979, Bostr.7867s1014, Bostr.7867s1015, Bostr.7867s1017, Bostr.7867s1018, Bostr.7867s1019, Bostr.7867s1091, Bostr.7867s1220, Bostr.7867s1282, Bostr.7867s1284, Bostr.7867s1308, Bostr.7867s1366, Bostr.7867s1377, Bostr.7867s1463,
Bostr.7867s1517, Bostr.7867s1565, Bostr.7867s1626, Bostr.7903s0095, Bostr.7903s0096, Bostr.7903s0174, Bostr.8647s0001, Bostr.8705s0003, Bostr.8819s0007, Bostr.8819s0056, Bostr.8819s0128, Bostr.8819s0169, Bostr.8819s0188, Bostr.9017s0009, Bostr.9345s0038, Bostr.9345s0068, Bostr.9345s0069, Bostr.9544s0002, Bostr.9638s0060, Bostr.9638s0063, Bostr.9638s0103
